Organism: Legionella brunensis. Proteins placed by automatic annotation (unreviewed entries).

Sub-pathway: prephenate from chorismate
Step 1 of 1: chorismate mutase (EC 5.4.99.5); prephenate dehydratase (EC 4.2.1.51). Genes: pheA (Lbru_2151, A0A0W0SDV1)
  chorismate = prephenate [RHEA:13897]
  prephenate + H(+) = 3-phenylpyruvate + CO2 + H2O [RHEA:21648]

Pathway: prephenate biosynthesis (metabolic intermediate biosynthesis) in Legionella brunensis.
